XMP biosynthesis via de novo pathway in Pseudoclavibacter endophyticus

Class: Purine metabolism. Proteins placed by automatic annotation (unreviewed entries).

Sub-pathway: XMP from IMP
Step 1 of 1: IMP dehydrogenase (EC 1.1.1.205). Genes: guaB (F8O04_03405, A0A6H9WEK1)
  IMP + NAD(+) + H2O = XMP + NADH + H(+) [RHEA:11708]
